7-cyano-7-deazaguanine biosynthesis in Paenibacillus rhizophilus

Class: Purine metabolism. Proteins placed by automatic annotation (unreviewed entries).

Member: 6-carboxytetrahydropterin synthase (EC 4.1.2.50). Genes: queD (EH198_02865, A0A3N9PCN9)
  7,8-dihydroneopterin 3'-triphosphate + H2O = 6-carboxy-5,6,7,8-tetrahydropterin + triphosphate + acetaldehyde + 2 H(+) [RHEA:27966]
Member: 7-carboxy-7-deazaguanine synthase (EC 4.3.99.3). Genes: queE (EH198_02870, A0A3N9Q792)
  6-carboxy-5,6,7,8-tetrahydropterin + H(+) = 7-carboxy-7-carbaguanine + NH4(+) [RHEA:27974]
Member: 7-cyano-7-deazaguanine synthase (EC 6.3.4.20). Genes: queC (EH198_02860, A0A3N9PEE8)
  7-carboxy-7-carbaguanine + NH4(+) + 2 ATP = 7-cyano-7-carbaguanine + 2 AMP + 2 diphosphate + 2 H(+) [RHEA:27982]
